Mitophagy - animal - Mauremys reevesii (Reeves's turtle)
KEGG pathway mrv04137
Organism: Mauremys reevesii (Reeves's turtle) (Eukaryotes > Animals > Reptiles > Testudines)
Derived from the reference map by orthology, which does not show that the pathway is active here.
Class: Cellular Processes > Transport and catabolism

[Interactions and regulation (reference wiring, genes placed by orthology)]
  AMFR activates the complex of UBA52 group (UBA52, RPS27A, UBC, UBB) + MFN1 group (MFN1, MFN2, RHOT1, RHOT2, FKBP8, TOMM70, LOC120374012) by ubiquitination.
  SMURF1/SMURF2 activates the complex of UBA52 group + MFN1 group by ubiquitination.
  TRAF2/LOC120392446/LOC120392485 activates the complex of UBA52 group + MFN1 group by ubiquitination.
  MARCHF5/120397294 [MARCH5] activates the complex of UBA52 group + MFN1 group by ubiquitination.
  AMBRA1 activates PINK1 and HUWE1.
  PINK1 activates BCL2L1 by phosphorylation.
  HUWE1 activates the complex of UBA52 group + MFN1 group by ubiquitination.
  The complex of PINK1 + TOMM40L/TOMM40 + TOMM70 + TOMM20/TOMM20L + TOMM7 activates SIAH1, ARIH1 and BECN1.
  The complex of PINK1 + TOMM40L/TOMM40 + TOMM70 + TOMM20/TOMM20L + TOMM7 activates PRKN by phosphorylation.
  ARIH1 activates the complex of UBA52 group + MFN1 group by ubiquitination.
  SIAH1 activates the complex of UBA52 group + MFN1 group by ubiquitination.
  PRKN activates the complex of UBA52 group + MFN1 group by ubiquitination.
  PRKN inhibits MFN2.
  MFN2 binds OPA1.
  MUL1/120371655 [MUL1] activates the complex of UBA52 group + MFN1 group by ubiquitination.
  TBK1 activates SQSTM1, CALCOCO2 and OPTN by phosphorylation.
  CALCOCO2 binds GABARAP group (GABARAP, GABARAPL2, MAP1LC3A, MAP1LC3B, MAP1LC3C, LOC120381883, LOC120390974, LOC120408983).
  SQSTM1 binds GABARAP group.
  OPTN binds GABARAP group.
  USP8 activates PRKN.
  USP15 inhibits MFN1 group.
  MFN1 group binds TAX1BP1, SQSTM1, CALCOCO2, OPTN and NBR1.
  TAX1BP1 binds GABARAP group.
  NBR1 binds GABARAP group.
  USP30 inhibits MFN1 group.
  CSNK2A1 group (CSNK2A1, CSNK2A2, CSNK2B, 120397888 [CSNK2A]) inhibits FUNDC1 by phosphorylation.
  FUNDC1 binds GABARAP group.
  SRC inhibits FUNDC1 by phosphorylation.
  ULK1 activates FUNDC1, BNIP3 and BNIP3L by phosphorylation.
  BNIP3L binds GABARAP group.
  BNIP3 binds GABARAP group.
  EIF2AK3 phosphorylates EIF2S1.
  EIF2S1 activates ATF4.
  ATF4 induces expression of PRKN.
  HRAS group (HRAS, KRAS, NRAS, MRAS, RRAS, RRAS2, 120388368 [KRAS]) indirectly activates HIF1A.
  HIF1A induces expression of BNIP3 and BNIP3L.
  MAPK8/MAPK9/MAPK10 activates JUN by phosphorylation.
  E2F1 induces expression of BNIP3.
  RELA represses expression of BNIP3.
  BCL2L13 binds GABARAP group.
  FKBP8/LOC120374012 binds GABARAP group.
  MUL1/120371655 [MUL1] binds GABARAP group.
  SAMM50 binds GABARAP group.
  PHB2 binds GABARAP group.
  NLRX1 binds GABARAP group.
  MTX2/MTX1/MTX3 binds GABARAP group.
  FOXO3 activates CITED2.
  CITED2 represses expression of BNIP3L.
  SP1 induces expression of BNIP3L.
  TP53 induces expression of BNIP3L.
  RABGEF1 activates RAB5A/RAB5B/RAB5C.
  The complex of MON1A/LOC120388522 + CCZ1 activates RAB7A/RAB7B.
  PRKN indirectly activates MITF, TFEB and TFE3.
  FIS1 activates TBC1D15/TBC1D17.
  TBC1D15/TBC1D17 activates RAB7A/RAB7B.

[Genes]
  HRAS (120405072): GTPase HRas [K02833]
  UBA52 (120391664): ubiquitin-60S ribosomal protein L40 [K02927]
  RPS27A (120402332): ubiquitin-40S ribosomal protein S27a [K02977]
  CSNK2A1 (120380897): casein kinase II subunit alpha [K03097; EC 2.7.11.1]
  CSNK2A2 (120384251): casein kinase II subunit alpha' isoform X1 [K03097; EC 2.7.11.1]
  120397888: casein kinase II subunit alpha-like [K03097; EC 2.7.11.1]
  CSNK2B (120392457): casein kinase II subunit beta isoform X1 [K03115]
  TRAF2 (120386646): TNF receptor-associated factor 2 isoform X1 [K03173; EC 2.3.2.27]
  LOC120392446 (120392446): TNF receptor-associated factor 2-like [K03173; EC 2.3.2.27]
  LOC120392485 (120392485): TNF receptor-associated factor 2-like [K03173; EC 2.3.2.27]
  EIF2S1 (120404553): eukaryotic translation initiation factor 2 subunit 1 [K03237]
  ATF4 (120377804): cyclic AMP-dependent transcription factor ATF-4 [K04374]
  MAPK8 (120368657): mitogen-activated protein kinase 8 isoform X1 [K04440; EC 2.7.11.24]
  MAPK9 (120369865): mitogen-activated protein kinase 9 isoform X1 [K04440; EC 2.7.11.24]
  MAPK10 (120405833): mitogen-activated protein kinase 10 isoform X1 [K04440; EC 2.7.11.24]
  JUN (120370011): transcription factor AP-1 [K04448]
  TP53 (120381866): cellular tumor antigen p53 isoform X1 [K04451]
  SIAH1 (120384735): E3 ubiquitin-protein ligase SIAH1 isoform X1 [K04506; EC 2.3.2.27]
  PRKN (120400709): E3 ubiquitin-protein ligase parkin isoform X1 [K04556; EC 2.3.2.31]
  BCL2L1 (120380635): bcl-2-like protein 1 [K04570]
  SMURF1 (120373564): E3 ubiquitin-protein ligase SMURF1 isoform X1 [K04678; EC 2.3.2.26]
  SMURF2 (120382836): E3 ubiquitin-protein ligase SMURF2 isoform X1 [K04678; EC 2.3.2.26]
  SP1 (120391068): transcription factor Sp1 isoform X1 [K04684]
  RELA (120369204): transcription factor p65 isoform X1 [K04735]
  TBK1 (120383914): serine/threonine-protein kinase TBK1 isoform X1 [K05410; EC 2.7.11.10]
  PINK1 (120387755): serine/threonine-protein kinase PINK1, mitochondrial isoform X1 [K05688; EC 2.7.11.1]
  SRC (120380485): proto-oncogene tyrosine-protein kinase Src [K05704; EC 2.7.10.2]
  MFN2 (120387937): mitofusin-2 isoform X1 [K06030; EC 3.6.5.-]
  SAMM50 (120371153): sorting and assembly machinery component 50 homolog [K07277]
  120388368: ras-like protein isoform X1 [K07827]
  KRAS (120407327): GTPase KRas isoform X1 [K07827]
  NRAS (120404663): GTPase NRas [K07828]
  RRAS (120388364): ras-related protein R-Ras [K07830]
  RRAS2 (120405054): ras-related protein R-Ras2 isoform X1 [K07830]
  MRAS (120374898): ras-related protein M-Ras [K07831]
  RHOT1 (120383392): mitochondrial Rho GTPase 1 [K07870; EC 3.6.5.-]
  RHOT2 (120373342): mitochondrial Rho GTPase 2 [K07871; EC 3.6.5.-]
  RAB5A (120398106): ras-related protein Rab-5A [K07887]
  RAB5B (120391170): ras-related protein Rab-5B [K07888]
  RAB5C (120392201): ras-related protein Rab-5C [K07889]
  RAB7A (120409085): ras-related protein Rab-7a [K07897; EC 3.6.5.2]
  RAB7B (120404475): ras-related protein Rab-7b isoform X1 [K07898]
  HIF1A (120404252): hypoxia-inducible factor 1-alpha isoform X1 [K08268]
  BECN1 (120392053): beclin-1 [K08334]
  GABARAP (120381610): gamma-aminobutyric acid receptor-associated protein [K08341]
  LOC120381883 (120381883): gamma-aminobutyric acid receptor-associated protein-like 1 [K08341]
  GABARAPL2 (120384333): gamma-aminobutyric acid receptor-associated protein-like 2 [K08341]
  UBC (120386240): polyubiquitin-C [K08770]
  UBB (120387330): polyubiquitin-B isoform X1 [K08770]
  EIF2AK3 (120405920): eukaryotic translation initiation factor 2-alpha kinase 3 [K08860; EC 2.7.11.1]
  TFE3 (120388524): transcription factor E3 [K09105]
  FOXO3 (120400789): forkhead box protein O3 [K09408]
  MITF (120368792): microphthalmia-associated transcription factor isoform X1 [K09455]
  LOC120374012 (120374012): peptidyl-prolyl cis-trans isomerase FKBP8-like isoform X1 [K09574; EC 5.2.1.8]
  FKBP8 (120391738): peptidyl-prolyl cis-trans isomerase FKBP8 [K09574; EC 5.2.1.8]
  MAP1LC3A (120380609): microtubule-associated proteins 1A/1B light chain 3A isoform X1 [K10435]
  MAP1LC3B (120384247): microtubule-associated proteins 1A/1B light chain 3B [K10435]
  LOC120390974 (120390974): microtubule-associated proteins 1A/1B light chain 3C-like [K10435]
  MAP1LC3C (120400121): microtubule-associated proteins 1A/1B light chain 3C [K10435]
  LOC120408983 (120408983): microtubule-associated proteins 1A/1B light chain 3C-like [K10435]
  HUWE1 (120388505): LOW QUALITY PROTEIN: E3 ubiquitin-protein ligase HUWE1 [K10592; EC 2.3.2.26]
  AMFR (120384512): E3 ubiquitin-protein ligase AMFR isoform X1 [K10636; EC 2.3.2.36]
  120397294: E3 ubiquitin-protein ligase MARCHF5-like [K10660; EC 2.3.2.27]
  MARCHF5 (120409043): E3 ubiquitin-protein ligase MARCHF5 isoform X1 [K10660; EC 2.3.2.27]
  TOMM40L (120390676): mitochondrial import receptor subunit TOM40B isoform X1 [K11518]
  TOMM40 (120390757): mitochondrial import receptor subunit TOM40 homolog [K11518]
  USP8 (120373812): ubiquitin carboxyl-terminal hydrolase 8 isoform X1 [K11839; EC 3.4.19.12]
  USP30 (120386017): ubiquitin carboxyl-terminal hydrolase 30 isoform X1 [K11851; EC 3.4.19.12]
  ARIH1 (120373589): E3 ubiquitin-protein ligase ARIH1 isoform X1 [K11968; EC 2.3.2.31]
  NLRX1 (120375832): NLR family member X1 [K12653]
  LOC120391374 (120391374): transitional endoplasmic reticulum ATPase-like isoform X1 [K13525]
  VCP (120407867): transitional endoplasmic reticulum ATPase [K13525]
  SQSTM1 (120370131): sequestosome-1 isoform X1 [K14381]
  BNIP3 (120368967): BCL2/adenovirus E1B 19 kDa protein-interacting protein 3 [K15464]
  BNIP3L (120396947): BCL2/adenovirus E1B 19 kDa protein-interacting protein 3-like isoform X1 [K15465]
  BCL2L13 (120408749): Bcl-2-like protein 13 [K15485]
  TFEB (120404382): transcription factor EB isoform X1 [K15590]
  120371655: mitochondrial ubiquitin ligase activator of nfkb 1-A-like [K15688; EC 2.3.2.27]
  MUL1 (120388054): mitochondrial ubiquitin ligase activator of NFKB 1 [K15688; EC 2.3.2.27]
  OPA1 (120371758): optic atrophy protein 1 [K17079; EC 3.6.5.5]
  PHB2 (120401920): prohibitin-2 [K17081]
  E2F1 (120381158): transcription factor E2F1 [K17454]
  TOMM70 (120401137): mitochondrial import receptor subunit TOM70 isoform X1 [K17768]
  TOMM20 (120401827): mitochondrial import receptor subunit TOM20 homolog [K17770]
  TOMM20L (120404163): TOMM20-like protein 1 [K17770]
  TOMM7 (120398894): mitochondrial import receptor subunit TOM7 homolog [K17771]
  MTX2 (120375224): metaxin [K17776]
  MTX1 (120390741): metaxin [K17776]
  MTX3 (120408572): metaxin [K17776]
  ATG9A (120374715): autophagy-related protein 9A isoform X1 [K17907]
  FIS1 (120381822): mitochondrial fission 1 protein [K17969]
  AMBRA1 (120404310): activating molecule in BECN1-regulated autophagy protein 1 isoform X1 [K17985]
  FUNDC1 (120384427): FUN14 domain-containing protein 1 [K17986]
  NBR1 (120392046): next to BRCA1 gene 1 protein isoform X1 [K17987]
  TBC1D17 (120388266): TBC1 domain family member 17 isoform X1 [K19945]
  OPTN (120395205): optineurin [K19946]
  RABGEF1 (120387067): rab5 GDP/GTP exchange factor isoform X1 [K20131]
  TBC1D15 (120381653): TBC1 domain family member 15 isoform X1 [K20168]
  MON1A (120369039): vacuolar fusion protein MON1 homolog A isoform X1 [K20195]
  LOC120388522 (120388522): vacuolar fusion protein MON1 homolog B-like [K20195]
  USP15 (120384548): ubiquitin carboxyl-terminal hydrolase 15 isoform X1 [K21343; EC 3.4.19.12]
  TAX1BP1 (120397493): tax1-binding protein 1 isoform X1 [K21347]
  CALCOCO2 (120392192): calcium-binding and coiled-coil domain-containing protein 2 isoform X1 [K21348]
  MFN1 (120371828): mitofusin 1 [K21356; EC 3.6.5.-]
  ULK1 (120386156): serine/threonine-protein kinase ULK1 isoform X1 [K21357; EC 2.7.11.1]
  CITED2 (120400041): Cbp/p300-interacting transactivator 2 [K21361]
  CCZ1 (120373202): vacuolar fusion protein CCZ1 homolog isoform X1 [K27045]
